Glutamate metabolism in Zymomonas mobilis subsp mobilis ATCC 10988
Subsystem of EMBL GEMs Zymomonas mobilis subsp mobilis ATCC 10988, a genome-scale metabolic model of Zymomonas mobilis subsp mobilis ATCC 10988. It holds 4 reactions and 5 genes.
The model file names no subsystems; reactions are grouped by the subsystem or pathway that their identifiers have in BiGG, VMH, KEGG or MetaCyc, so a group may be only a fragment of its pathway.

reaction | equation | compartment | EC | gene rule | PMID
Glutaminase | L-Glutamine + H2O → L-Glutamate + Ammonium | periplasm | 6.3.5.5 | WP_014501075.1 | -
Glutamine synthetase | ATP + L-Glutamate + Ammonium → ADP + L-Glutamine + H+ + Phosphate | cytosol | 6.3.1.2 | WP_011240398.1 | -
Glutaminase | L-Glutamine + H2O → L-Glutamate + Ammonium | cytosol | 6.3.5.5 | WP_014500674.1 or WP_014501075.1 | -
Glutamate synthase (NADPH) | 2-Oxoglutarate + L-Glutamine + H+ + Nicotinamide adenine dinucleotide phosphate - reduced → 2 L-Glutamate + Nicotinamide adenine dinucleotide phosphate | cytosol | 1.4.1.13 | WP_011240946.1 and WP_014500386.1 | -